Dimethylallyl diphosphate biosynthesis in Pelagivirga sediminicola

Class: Isoprenoid biosynthesis. Proteins placed by automatic annotation (unreviewed entries).

Sub-pathway: dimethylallyl diphosphate from (2E)-4-hydroxy-3-methylbutenyl diphosphate
Step 1 of 1: 4-hydroxy-3-methylbut-2-enyl diphosphate reductase (EC 1.17.7.4). Genes: ispH (DC366_03700, A0A2T7G927)
  isopentenyl diphosphate + 2 oxidized [2Fe-2S]-[ferredoxin] + H2O = (2E)-4-hydroxy-3-methylbut-2-enyl diphosphate + 2 reduced [2Fe-2S]-[ferredoxin] + 2 H(+) [RHEA:24488]
  dimethylallyl diphosphate + 2 oxidized [2Fe-2S]-[ferredoxin] + H2O = (2E)-4-hydroxy-3-methylbut-2-enyl diphosphate + 2 reduced [2Fe-2S]-[ferredoxin] + 2 H(+) [RHEA:24825]
